Cytochrome c-mediated apoptotic response

Organism: Rattus norvegicus
Source: Reactome R-RNO-111461

Inferred computationally, by protein orthology, from the curated human pathway; names of forms and residue numbers follow that pathway's proteins.

Evidence (PubMed): 15184073, 11711427

Parent pathway: Apoptotic factor-mediated response
Child pathways:
- Formation of apoptosome (followed by: Activation of caspases through apoptosome-mediated cleavage)
- Activation of caspases through apoptosome-mediated cleavage

Members (sub-pathways included) (13): A0A8I6AHX5, Apaf1, Apip, Casp3, Casp7, Casp9, Cycs, Cycsl2, D3ZXV2, Diablol1, Mapk1, Mapk3, Xiap